Pathway: Purine metabolism - Bos javanicus (banteng)
KEGG pathway bjv00230
Organism: Bos javanicus (banteng) (Eukaryotes > Animals > Mammals > Artiodactyla)
Derived from the reference map by orthology, which does not show that the pathway is active here.
Only part of this genome's gene assignments is listed here.
Class: Metabolism > Nucleotide metabolism

[De novo purine biosynthesis, PRPP + glutamine => IMP (module M00048, complete in this genome)]
1. 5-Phospho-alpha-D-ribose 1-diphosphate + L-Glutamine => 5-Phosphoribosylamine. 5-Phosphoribosylamine + Diphosphate + L-Glutamate <=> L-Glutamine + 5-Phospho-alpha-D-ribose 1-diphosphate + H2O (R01072, EC 2.4.2.14). Catalysed by amidophosphoribosyltransferase: PPAT (133249578).
2. 5-Phosphoribosylamine => 5'-Phosphoribosylglycinamide. ATP + 5-Phosphoribosylamine + Glycine <=> ADP + Orthophosphate + 5'-Phosphoribosylglycinamide (R04144, EC 6.3.4.13). Catalysed by phosphoribosylamine--glycine ligase / phosphoribosylglycinamide formyltransferase / phosphoribosylformylglycinamidine cyclo-ligase: GART (133244398).
3. 5'-Phosphoribosylglycinamide => 5'-Phosphoribosyl-N-formylglycinamide. 10-Formyltetrahydrofolate + 5'-Phosphoribosylglycinamide <=> Tetrahydrofolate + 5'-Phosphoribosyl-N-formylglycinamide (R04325, EC 2.1.2.2). Catalysed by phosphoribosylamine--glycine ligase / phosphoribosylglycinamide formyltransferase / phosphoribosylformylglycinamidine cyclo-ligase: GART.
4. 5'-Phosphoribosyl-N-formylglycinamide => 2-(Formamido)-N1-(5'-phosphoribosyl)acetamidine. ATP + 5'-Phosphoribosyl-N-formylglycinamide + L-Glutamine + H2O <=> ADP + Orthophosphate + 2-(Formamido)-N1-(5'-phosphoribosyl)acetamidine + L-Glutamate (R04463, EC 6.3.5.3). Catalysed by phosphoribosylformylglycinamidine synthase: PFAS (133232050).
5. 2-(Formamido)-N1-(5'-phosphoribosyl)acetamidine => Aminoimidazole ribotide. ATP + 2-(Formamido)-N1-(5'-phosphoribosyl)acetamidine <=> ADP + Orthophosphate + Aminoimidazole ribotide (R04208, EC 6.3.3.1). Catalysed by phosphoribosylamine--glycine ligase / phosphoribosylglycinamide formyltransferase / phosphoribosylformylglycinamidine cyclo-ligase: GART.
6. Aminoimidazole ribotide => 5-Carboxyamino-1-(5-phospho-D-ribosyl)imidazole. Reaction R07404.
7. 5-Carboxyamino-1-(5-phospho-D-ribosyl)imidazole <=> 1-(5-Phospho-D-ribosyl)-5-amino-4-imidazolecarboxylate. Reaction R07405.
8. 1-(5-Phospho-D-ribosyl)-5-amino-4-imidazolecarboxylate <=> 1-(5'-Phosphoribosyl)-5-amino-4-(N-succinocarboxamide)-imidazole. Reaction R04591.
9. 1-(5'-Phosphoribosyl)-5-amino-4-(N-succinocarboxamide)-imidazole <=> 1-(5'-Phosphoribosyl)-5-amino-4-imidazolecarboxamide. 1-(5'-Phosphoribosyl)-5-amino-4-(N-succinocarboxamide)-imidazole <=> Fumarate + 1-(5'-Phosphoribosyl)-5-amino-4-imidazolecarboxamide (R04559, EC 4.3.2.2). Catalysed by adenylosuccinate lyase: ADSL (133248423).
10. 1-(5'-Phosphoribosyl)-5-amino-4-imidazolecarboxamide => 1-(5'-Phosphoribosyl)-5-formamido-4-imidazolecarboxamide. 10-Formyltetrahydrofolate + 1-(5'-Phosphoribosyl)-5-amino-4-imidazolecarboxamide <=> Tetrahydrofolate + 1-(5'-Phosphoribosyl)-5-formamido-4-imidazolecarboxamide (R04560, EC 2.1.2.3). Catalysed by phosphoribosylaminoimidazolecarboxamide formyltransferase / IMP cyclohydrolase: ATIC (133228544).
11. 1-(5'-Phosphoribosyl)-5-formamido-4-imidazolecarboxamide <=> IMP. IMP + H2O <=> 1-(5'-Phosphoribosyl)-5-formamido-4-imidazolecarboxamide (R01127, EC 3.5.4.10). Catalysed by phosphoribosylaminoimidazolecarboxamide formyltransferase / IMP cyclohydrolase: ATIC.

[Adenine ribonucleotide biosynthesis, IMP => ADP,ATP (module M00049, complete in this genome)]
1. IMP => N6-(1,2-Dicarboxyethyl)-AMP. GTP + IMP + L-Aspartate <=> GDP + Orthophosphate + N6-(1,2-Dicarboxyethyl)-AMP (R01135, EC 6.3.4.4). Catalysed by adenylosuccinate synthase: ADSS2 (133227683), ADSS1 (133234665).
2. N6-(1,2-Dicarboxyethyl)-AMP => AMP. N6-(1,2-Dicarboxyethyl)-AMP <=> Fumarate + AMP (R01083, EC 4.3.2.2). Catalysed by adenylosuccinate lyase: ADSL.
3. AMP <=> ADP. ATP + AMP <=> 2 ADP (R00127, EC 2.7.4.3). Catalysed by adenylate kinase: AK6 (133233497). Alternatively: Nucleoside triphosphate + AMP <=> NDP + ADP (R00333, EC 2.7.4.10). Catalysed by nucleoside-triphosphate--adenylate kinase: AK3 (133252635).
4. ADP <=> ATP. ATP + NDP <=> ADP + Nucleoside triphosphate (R00331, EC 2.7.4.6). Catalysed by nucleoside-diphosphate kinase: NME7 (133227711), NME2 (133232206), NME1 (133232207), NME6 (133235430), NME4 (133238027), NME3 (133238091).

[Deoxyribonucleotide biosynthesis, ADP/GDP/CDP/UDP => dATP/dGTP/dCTP/dUTP (module M00053, complete in this genome)]
1. ADP => dADP. dADP + Thioredoxin disulfide + H2O <=> Thioredoxin + ADP (R02017, EC 1.17.4.1). Catalysed by ribonucleoside-diphosphate reductase subunit M1: RRM1 (133226782); ribonucleoside-diphosphate reductase subunit M2: RRM2 (133257452), RRM2B (133260658).
2. dADP <=> dATP. ATP + dADP <=> ADP + dATP (R01137, EC 2.7.4.6). Catalysed by nucleoside-diphosphate kinase: NME7, NME2, NME1, NME6, NME4, NME3.
3. New starting compound: GDP => dGDP. dGDP + Thioredoxin disulfide + H2O <=> GDP + Thioredoxin (R02019, EC 1.17.4.1). Catalysed by ribonucleoside-diphosphate reductase subunit M1: RRM1; ribonucleoside-diphosphate reductase subunit M2: RRM2, RRM2B.
4. dGDP <=> dGTP. ATP + dGDP <=> ADP + dGTP (R01857, EC 2.7.4.6). Catalysed by nucleoside-diphosphate kinase: NME7, NME2, NME1, NME6, NME4, NME3.
5. New starting compound: CDP => dCDP. dCDP + Thioredoxin disulfide + H2O <=> Thioredoxin + CDP (R02024, EC 1.17.4.1). Catalysed by ribonucleoside-diphosphate reductase subunit M1: RRM1; ribonucleoside-diphosphate reductase subunit M2: RRM2, RRM2B.
6. dCDP => dCTP. ATP + dCDP <=> ADP + dCTP (R02326, EC 2.7.4.6). Catalysed by nucleoside-diphosphate kinase: NME7, NME2, NME1, NME6, NME4, NME3.
7. New starting compound: UDP => dUDP. dUDP + Thioredoxin disulfide + H2O <=> Thioredoxin + UDP (R02018, EC 1.17.4.1). Catalysed by ribonucleoside-diphosphate reductase subunit M1: RRM1; ribonucleoside-diphosphate reductase subunit M2: RRM2, RRM2B.
8. dUDP => dUTP. ATP + dUDP <=> ADP + dUTP (R02331, EC 2.7.4.6). Catalysed by nucleoside-diphosphate kinase: NME7, NME2, NME1, NME6, NME4, NME3.

[Adenine ribonucleotide degradation, AMP => Urate (module M00958, partly present)]
1. AMP => IMP. AMP + H2O <=> IMP + Ammonia (R00181, EC 3.5.4.6). Catalysed by AMP deaminase: AMPD3 (133261949).
2. IMP => Inosine. IMP + H2O <=> Inosine + Orthophosphate (R01126, EC 3.1.3.5). Catalysed by 5'-nucleotidase: NT5M (133232187), NT5C (133232889), NT5C2 (133239357), NT5C1A (133244788), NT5DC4 (133256586), NT5C1B (133257404).
3. From the substrate of step 1: AMP => Adenosine. AMP + H2O <=> Adenosine + Orthophosphate (R00183, EC 3.1.3.5). Catalysed by 5'-nucleotidase: NT5M, NT5C, NT5C2, NT5C1A, NT5DC4, NT5C1B.
4. Adenosine => Inosine. Reaction R01560.
5. Inosine <=> Hypoxanthine. Reaction R01863.
6. Hypoxanthine => Xanthine. Hypoxanthine + NAD+ + H2O <=> Xanthine + NADH + H+ (R01768, EC 1.17.1.4). Catalysed by xanthine dehydrogenase/oxidase: XDH (133256862). Alternatively: Hypoxanthine + Oxygen + H2O <=> Xanthine + Hydrogen peroxide (R01769, EC 1.17.3.2). Catalysed by xanthine dehydrogenase/oxidase: XDH.
7. Xanthine => Urate. Xanthine + NAD+ + H2O <=> Urate + NADH + H+ (R02103, EC 1.17.1.4). Catalysed by xanthine dehydrogenase/oxidase: XDH. Alternatively: Xanthine + H2O + Oxygen <=> Urate + Hydrogen peroxide (R02107, EC 1.17.3.2). Catalysed by xanthine dehydrogenase/oxidase: XDH.

[Purine degradation, xanthine => urea (module M00546, partly present)]
1. Xanthine => Urate. Reaction R02103 (XDH), as in step 7 of module M00958. Alternatively: Reaction R02107 (XDH), as in step 7 of module M00958.
2. Urate => 5-Hydroxyisourate. Urate + Oxygen + H2O <=> 5-Hydroxyisourate + Hydrogen peroxide (R02106, EC 1.7.3.3). Catalysed by urate oxidase: 133244375.
3. 5-Hydroxyisourate => 5-Hydroxy-2-oxo-4-ureido-2,5-dihydro-1H-imidazole-5-carboxylate. Reaction R06601.
4. 5-Hydroxy-2-oxo-4-ureido-2,5-dihydro-1H-imidazole-5-carboxylate => (S)-Allantoin. 5-Hydroxy-2-oxo-4-ureido-2,5-dihydro-1H-imidazole-5-carboxylate <=> (S)-Allantoin + CO2 (R06604, EC 4.1.1.97). Catalysed by 2-oxo-4-hydroxy-4-carboxy-5-ureidoimidazoline decarboxylase: URAD (133258375).
5. (S)-Allantoin <=> Allantoate. Reaction R02425.
6. Allantoate <=> Urea. Allantoate + H2O <=> (S)-Ureidoglycolate + Urea (R02422, EC 3.5.3.4). Catalysed by allantoicase: ALLC (133253237).

[Guanine ribonucleotide degradation, GMP => Urate (module M00959, partly present)]
1. GMP => Guanosine. GMP + H2O <=> Guanosine + Orthophosphate (R01227, EC 3.1.3.5). Catalysed by 5'-nucleotidase: NT5M, NT5C, NT5C2, NT5C1A, NT5DC4, NT5C1B.
2. Guanosine <=> Guanine. Reaction R02147.
3. Guanine => Xanthine. Guanine + H2O <=> Xanthine + Ammonia (R01676, EC 3.5.4.3). Catalysed by guanine deaminase: GDA (133252700).
4. Xanthine => Urate. Reaction R02103 (XDH), as in step 7 of module M00958. Alternatively: Reaction R02107 (XDH), as in step 7 of module M00958.

[Guanine ribonucleotide biosynthesis, IMP => GDP,GTP (module M00050, partly present)]
1. IMP => Xanthosine 5'-phosphate. Reaction R01130.
2. Xanthosine 5'-phosphate => GMP. ATP + Xanthosine 5'-phosphate + Ammonia <=> AMP + Diphosphate + GMP (R01230, EC 6.3.5.2). Catalysed by GMP synthase (glutamine-hydrolysing): GMPS (133248095). Alternatively: ATP + Xanthosine 5'-phosphate + L-Glutamine + H2O <=> AMP + Diphosphate + GMP + L-Glutamate (R01231, EC 6.3.5.2). Catalysed by GMP synthase (glutamine-hydrolysing): GMPS.
3. GMP <=> GDP. Reaction R00332.
4. GDP <=> GTP. ATP + GDP <=> ADP + GTP (R00330, EC 2.7.4.6). Catalysed by nucleoside-diphosphate kinase: NME7, NME2, NME1, NME6, NME4, NME3.

[Further reactions]
* D-Ribose 5-phosphate => 5-Phospho-alpha-D-ribose 1-diphosphate. ATP + D-Ribose 5-phosphate <=> AMP + 5-Phospho-alpha-D-ribose 1-diphosphate (R01049, EC 2.7.6.1). Catalysed by ribose-phosphate pyrophosphokinase: PRPS2 (133242005), PRPS1 (133243018), PRPS1L1 (133246782).
* 1-(5'-Phosphoribosyl)-5-amino-4-imidazolecarboxamide <=> 5-Amino-4-imidazolecarboxyamide. 1-(5'-Phosphoribosyl)-5-amino-4-imidazolecarboxamide + Diphosphate <=> 5-Amino-4-imidazolecarboxyamide + 5-Phospho-alpha-D-ribose 1-diphosphate (R04378, EC 2.4.2.7). Catalysed by adenine phosphoribosyltransferase: APRT (133230101).
* Deoxyadenosine => dAMP. ATP + Deoxyadenosine <=> ADP + dAMP (R02089, EC 2.7.1.76). Catalysed by deoxycitidine/deoxyadenosine/deoxyguanosine kinase: DCK (133249670).
* dAMP <=> dADP. ATP + dAMP <=> ADP + dADP (R01547, EC 2.7.4.3). Catalysed by adenylate kinase: AK6.
* dAMP <=> Deoxyadenosine. dAMP + H2O <=> Deoxyadenosine + Orthophosphate (R02088, EC 3.1.3.5, 3.1.3.89). Catalysed by 5'-nucleotidase: NT5M, NT5C, NT5C2, NT5C1A, NT5DC4, NT5C1B; 5'-deoxynucleotidase: HDDC2 (133253752).
* Adenine => 8-Hydroxyadenine. Adenine + NAD+ + H2O <=> 8-Hydroxyadenine + NADH + H+ (R12987, EC 1.17.1.4). Catalysed by xanthine dehydrogenase/oxidase: XDH.
* 8-Hydroxyadenine => 2,8-Dihydroxyadenine. 8-Hydroxyadenine + NAD+ + H2O <=> 2,8-Dihydroxyadenine + NADH + H+ (R12988, EC 1.17.1.4). Catalysed by xanthine dehydrogenase/oxidase: XDH.
* 8-Hydroxyadenine => 2,8-Dihydroxyadenine. 8-Hydroxyadenine + H2O + Oxygen <=> 2,8-Dihydroxyadenine + Hydrogen peroxide (R12990, EC 1.17.3.2). Catalysed by xanthine dehydrogenase/oxidase: XDH.
* Adenine => 8-Hydroxyadenine. Adenine + H2O + Oxygen <=> 8-Hydroxyadenine + Hydrogen peroxide (R12989, EC 1.17.3.2). Catalysed by xanthine dehydrogenase/oxidase: XDH.
* AMP <=> Adenine. AMP + Diphosphate <=> Adenine + 5-Phospho-alpha-D-ribose 1-diphosphate (R00190, EC 2.4.2.7). Catalysed by adenine phosphoribosyltransferase: APRT.
* Adenosine <=> AMP. ATP + Adenosine <=> ADP + AMP (R00185, EC 2.7.1.20). Catalysed by adenosine kinase: ADK (133240648).
* Xanthosine 5'-phosphate => Xanthosine. Xanthosine 5'-phosphate + H2O <=> Xanthosine + Orthophosphate (R02719, EC 3.1.3.5). Catalysed by 5'-nucleotidase: NT5M, NT5C, NT5C2, NT5C1A, NT5DC4, NT5C1B.
* ADP => AMP. ADP + H2O <=> AMP + Orthophosphate (R00122, EC 3.6.1.5). Catalysed by apyrase: ENTPD3 (133235089), ENTPD1 (133239220), ENTPD8 (133257837).
* P1,P4-Bis(5'-adenosyl)tetraphosphate => ATP. P1,P4-Bis(5'-adenosyl)tetraphosphate + H2O <=> ATP + AMP (R00184, EC 3.6.1.17). Catalysed by bis(5'-nucleosidyl)-tetraphosphatase: NUDT2 (133252940).
* ATP => ADP. ATP + H2O <=> ADP + Orthophosphate (R00086, EC 3.6.1.15, 3.6.1.5). Catalysed by apyrase: ENTPD3, ENTPD1, ENTPD8; nucleoside-triphosphatase: NTPCR (133240310).
* ATP => AMP. ATP + H2O <=> AMP + Diphosphate (R00087, EC 3.6.1.9). Catalysed by ectonucleotide pyrophosphatase/phosphodiesterase family member 1/3: ENPP3 (133254025), ENPP1 (133254026).
* ATP => 3',5'-Cyclic AMP. ATP <=> 3',5'-Cyclic AMP + Diphosphate (R00089, EC 4.6.1.1). Catalysed by adenylate cyclase 1: ADCY1 (133246280); adenylate cyclase 2: ADCY2 (133233764); adenylate cyclase 3: ADCY3 (133257352); adenylate cyclase 4: ADCY4 (133255752); adenylate cyclase 5: ADCY5 (133241582); adenylate cyclase 6: ADCY6 (133247454); adenylate cyclase 7: ADCY7 (133230152); adenylate cyclase 8: ADCY8 (133260332); adenylate cyclase 9: ADCY9 (133238190).
* 3',5'-Cyclic AMP => AMP. 3',5'-Cyclic AMP + H2O <=> AMP (R00191, EC 3.1.4.17, 3.1.4.53). Catalysed by cAMP-specific phosphodiesterase 4: PDE4D (133233322), PDE4B (133244462), PDE4C (133250394), PDE4A (133250655); calcium/calmodulin-dependent 3',5'-cyclic nucleotide phosphodiesterase: PDE1C (133246159), PDE1B (133247257), PDE1A (133257565); cGMP-dependent 3',5'-cyclic phosphodiesterase: PDE2A (133226813); high affinity cAMP-specific 3',5'-cyclic phosphodiesterase 7: PDE7B (133254064), PDE7A (133260487); high affinity cAMP-specific and IBMX-insensitive 3',5'-cyclic phosphodiesterase 8: PDE8A (133233906), PDE8B (133255589); cAMP and cAMP-inhibited cGMP 3',5'-cyclic phosphodiesterase 10: PDE10A (133254284).
* GMP => IMP. IMP + Ammonia + NADP+ <=> GMP + NADPH + H+ (R01134, EC 1.7.1.7). Catalysed by GMP reductase: GMPR (133236661), GMPR2 (133255782).
* GDP => GMP. GDP + H2O <=> GMP + Orthophosphate (R00328, EC 3.6.1.5, 3.6.1.6). Catalysed by apyrase: ENTPD3, ENTPD1, ENTPD8; ectonucleoside triphosphate diphosphohydrolase 5/6: ENTPD5 (133254954), ENTPD6 (133259224); soluble calcium-activated nucleotidase 1: CANT1 (133231448); ectonucleoside triphosphate diphosphohydrolase 4: ENTPD4 (133252871).
* dGMP <=> Deoxyguanosine. dGMP + H2O <=> Deoxyguanosine + Orthophosphate (R01968, EC 3.1.3.5, 3.1.3.89). Catalysed by 5'-nucleotidase: NT5M, NT5C, NT5C2, NT5C1A, NT5DC4, NT5C1B; 5'-deoxynucleotidase: HDDC2.
* Deoxyguanosine <=> dGMP. ATP + Deoxyguanosine <=> ADP + dGMP (R01967, EC 2.7.1.113). Catalysed by deoxycitidine/deoxyadenosine/deoxyguanosine kinase: DCK; deoxyguanosine kinase: DGUOK (133256812).
* N6-Succino-2-amino-2'-deoxyadenylate => dZMP. N6-Succino-2-amino-2'-deoxyadenylate <=> dZMP + Fumarate (R12851, EC 4.3.2.2). Catalysed by adenylosuccinate lyase: ADSL.
* dZDP => dZTP. dZDP + ATP <=> dZTP + ADP (R12853, EC 2.7.4.6). Catalysed by nucleoside-diphosphate kinase: NME7, NME2, NME1, NME6, NME4, NME3.
* GTP => GDP. GTP + H2O <=> GDP + Orthophosphate (R00335, EC 3.6.1.5). Catalysed by apyrase: ENTPD3, ENTPD1, ENTPD8.
* GTP => GMP. GTP + H2O <=> GMP + Diphosphate (R00426, EC 3.6.1.9). Catalysed by ectonucleotide pyrophosphatase/phosphodiesterase family member 1/3: ENPP3, ENPP1.
* Guanosine 3'-diphosphate 5'-triphosphate <=> Guanosine 3',5'-bis(diphosphate). Guanosine 3'-diphosphate 5'-triphosphate + H2O <=> Guanosine 3',5'-bis(diphosphate) + Orthophosphate (R03409, EC 3.6.1.11). Catalysed by exopolyphosphatase: PRUNE1 (133241592).
* GTP => 3',5'-Cyclic GMP. GTP <=> 3',5'-Cyclic GMP + Diphosphate (R00434, EC 4.6.1.1, 4.6.1.2). Catalysed by adenylate cyclase 1: ADCY1; adenylate cyclase 2: ADCY2; adenylate cyclase 3: ADCY3; adenylate cyclase 4: ADCY4; adenylate cyclase 5: ADCY5; adenylate cyclase 6: ADCY6; adenylate cyclase 7: ADCY7; adenylate cyclase 8: ADCY8; adenylate cyclase 9: ADCY9; guanylate cyclase soluble subunit alpha: GUCY1A1 (133228685), GUCY1A2 (133261687); guanylate cyclase soluble subunit beta: GUCY1B1 (133228683); heat-stable enterotoxin receptor: GUCY2C (133248061); guanylate cyclase 2D/E: GUCY2D (133231417).
* 3',5'-Cyclic GMP => GMP. 3',5'-Cyclic GMP + H2O <=> GMP (R01234, EC 3.1.4.17, 3.1.4.35). Catalysed by rod cGMP-specific 3',5'-cyclic phosphodiesterase subunit alpha: PDE6A (133251478); calcium/calmodulin-dependent 3',5'-cyclic nucleotide phosphodiesterase: PDE1C, PDE1B, PDE1A; cone cGMP-specific 3',5'-cyclic phosphodiesterase subunit alpha': PDE6C (133239185); retinal rod rhodopsin-sensitive cGMP 3',5'-cyclic phosphodiesterase subunit delta: PDE6D (133230588); retinal rod rhodopsin-sensitive cGMP 3',5'-cyclic phosphodiesterase subunit gamma: PDE6G (133232761); retinal cone rhodopsin-sensitive cGMP 3',5'-cyclic phosphodiesterase subunit gamma: PDE6H (133248945); high affinity cGMP-specific 3',5'-cyclic phosphodiesterase 9: PDE9A (133250801); cGMP-specific 3',5'-cyclic phosphodiesterase: PDE5A (133249213); cGMP-dependent 3',5'-cyclic phosphodiesterase: PDE2A; cAMP and cAMP-inhibited cGMP 3',5'-cyclic phosphodiesterase 10: PDE10A.
* GTP => P1,P4-Bis(5'-guanosyl) tetraphosphate. P1,P4-Bis(5'-guanosyl) tetraphosphate + H2O <=> GTP + GMP (R01232, EC 3.6.1.17). Catalysed by bis(5'-nucleosidyl)-tetraphosphatase: NUDT2.
* P1,P3-Bis(5'-adenosyl) triphosphate => ADP. P1,P3-Bis(5'-adenosyl) triphosphate + H2O <=> ADP + AMP (R00187, EC 3.6.1.29). Catalysed by bis(5'-adenosyl)-triphosphatase: FHIT (133235267); ectonucleotide pyrophosphatase/phosphodiesterase family member 4: ENPP4 (133236350).
* ITP => IDP. ITP + H2O <=> IDP + Orthophosphate (R00719, EC 3.6.1.5). Catalysed by apyrase: ENTPD3, ENTPD1, ENTPD8.
* IDP <=> ITP. ATP + IDP <=> ADP + ITP (R00722, EC 2.7.4.6). Catalysed by nucleoside-diphosphate kinase: NME7, NME2, NME1, NME6, NME4, NME3.
* IDP => IMP. IDP + H2O <=> IMP + Orthophosphate (R00961, EC 3.6.1.5, 3.6.1.6, 3.6.1.64). Catalysed by apyrase: ENTPD3, ENTPD1, ENTPD8; ectonucleoside triphosphate diphosphohydrolase 5/6: ENTPD5, ENTPD6; soluble calcium-activated nucleotidase 1: CANT1; ectonucleoside triphosphate diphosphohydrolase 4: ENTPD4; U8 snoRNA-decapping enzyme: NUDT16 (133250359).
* ADP-ribose => D-Ribose 5-phosphate. ADP-ribose + H2O <=> AMP + D-Ribose 5-phosphate (R01054, EC 3.6.1.13, 3.6.1.53). Catalysed by manganese-dependent ADP-ribose/CDP-alcohol diphosphatase: ADPRM (133232099); ADP-ribose diphosphatase / 8-oxo-dGDP phosphatase / ADP-D-ribose pyrophosphorylase: NUDT5 (133258949); ADP-ribose diphosphatase: NUDT9 (133249820).
* alpha-D-Ribose 1-phosphate <=> D-Ribose 5-phosphate (R01057, EC 5.4.2.2). Catalysed by phosphoglucomutase: PGM1 (133244478).
* P1,P4-Bis(5'-xanthosyl) tetraphosphate => XTP. P1,P4-Bis(5'-xanthosyl) tetraphosphate + H2O <=> XTP + Xanthosine 5'-phosphate (R02805, EC 3.6.1.17). Catalysed by bis(5'-nucleosidyl)-tetraphosphatase: NUDT2.
* dIDP <=> dITP. ATP + dIDP <=> ADP + dITP (R03530, EC 2.7.4.6). Catalysed by nucleoside-diphosphate kinase: NME7, NME2, NME1, NME6, NME4, NME3.
* dIDP => 2'-Deoxyinosine 5'-phosphate. dIDP + H2O <=> 2'-Deoxyinosine 5'-phosphate + Orthophosphate (R10235, EC 3.6.1.64). Catalysed by U8 snoRNA-decapping enzyme: NUDT16.

[Modules complete in this genome]
* De novo purine biosynthesis, PRPP + glutamine => IMP (M00048)
* Adenine ribonucleotide biosynthesis, IMP => ADP,ATP (M00049)
* Deoxyribonucleotide biosynthesis, ADP/GDP/CDP/UDP => dATP/dGTP/dCTP/dUTP (M00053)
* PRPP biosynthesis, ribose-5P => PRPP (M00005)
